Organism: Davidia involucrata
Source: MapMan bin assignment (PLAZA 5.0)

Genes assigned to this bin (1):
- Dinv27376

MapMan bin: Protein biosynthesis > organelle machinery > mitochondrial ribosome > small ribosomal subunit proteome > component mtRPS13 or psRPS13
Identifier: 17.7.1.2.11
Parent bin: Protein biosynthesis > organelle machinery > mitochondrial ribosome > small ribosomal subunit proteome
